Organism: Cognatilysobacter lacus. Proteins placed by automatic annotation (unreviewed entries).

Member: glycerol-3-phosphate dehydrogenase [NAD(P)(+)] (EC 1.1.1.94); glycerol-3-phosphate dehydrogenase (NAD(+)) (EC 1.1.1.8). Genes: gpsA (FW784_06115, A0A5D8Z6S1)
  sn-glycerol 3-phosphate + NAD(+) = dihydroxyacetone phosphate + NADH + H(+) [RHEA:11092]
  sn-glycerol 3-phosphate + NADP(+) = dihydroxyacetone phosphate + NADPH + H(+) [RHEA:11096]

Pathway: glycerophospholipid metabolism (membrane lipid metabolism) in Cognatilysobacter lacus.
